# Wnt signaling pathway - Lepeophtheirus salmonis (salmon louse)
KEGG pathway lsm04310
Organism: Lepeophtheirus salmonis (salmon louse) (Eukaryotes > Animals > other Arthropods > Crustaceans)
The steps and any description are KEGG's general ones. This genome's genes are matched to them by orthology.
Class: Environmental Information Processing > Signal transduction

Wnt proteins are secreted morphogens that are required for basic developmental processes, such as cell-fate specification, progenitor-cell proliferation and the control of asymmetric cell division, in many different species and organs. There are at least three different Wnt pathways: the canonical pathway, the planar cell polarity (PCP) pathway and the Wnt/Ca2+ pathway. In the canonical Wnt pathway, the major effect of Wnt ligand binding to its receptor is the stabilization of cytoplasmic beta-catenin through inhibition of the bea-catenin degradation complex. Beta-catenin is then free to enter the nucleus and activate Wnt-regulated genes through its interaction with TCF (T-cell factor) family transcription factors and concomitant recruitment of coactivators. Planar cell polarity (PCP) signaling leads to the activation of the small GTPases RHOA (RAS homologue gene-family member A) and RAC1, which activate the stress kinase JNK (Jun N-terminal kinase) and ROCK (RHO-associated coiled-coil-containing protein kinase 1) and leads to remodelling of the cytoskeleton and changes in cell adhesion and motility. WNT-Ca2+ signalling is mediated through G proteins and phospholipases and leads to transient increases in cytoplasmic free calcium that subsequently activate the kinase PKC (protein kinase C) and CAMKII (calcium calmodulin mediated kinase II) and the phosphatase calcineurin.

## Interactions and regulation (reference wiring, genes placed by orthology)
- por activates 121126884 [WNT4]/121116068 [WNT5]/121116299 [WNT8].
- 121126884 [WNT4]/121116068 [WNT5]/121116299 [WNT8] activates 121127370 [FZD4]/121117382 [FZD5_8]/121130065 [FZD1_7] and arr.
- arr binds 121127370 [FZD4]/121117382 [FZD5_8]/121130065 [FZD1_7].
- 121127370 [FZD4]/121117382 [FZD5_8]/121130065 [FZD1_7] acts indirectly on 121130116 [DVL].
- 121130116 [DVL] inhibits 121121449 [GSK3B]/121123548 [GSK3B].
- 121130116 [DVL] binds CkIIalpha/121116495 [CSNK2B]/121125839 [CSNK2B].
- 121121449 [GSK3B]/121123548 [GSK3B] binds 121121736 [FRAT2].
- 121121449 [GSK3B]/121123548 [GSK3B] inhibits arm/121114954 [CTNNB1] by phosphorylation.
- 121121736 [FRAT2] binds 121130116 [DVL].
- arm/121114954 [CTNNB1] activates 121117145 [TCF7L2]/121130765 [TCF7L2].
- 121117145 [TCF7L2]/121130765 [TCF7L2] induces expression of Jra/121118904 [JUN] and 121118253 [CCND2] group (121118253 [CCND2], 121118407 [CCND2], 121118478 [CCND2], 121118724 [CCND2], 121118004 [CCND3], 121118395 [CCND3]).
- Notum inhibits 121126884 [WNT4]/121116068 [WNT5]/121116299 [WNT8].
- 121118240 [SFRP5] inhibits 121126884 [WNT4]/121116068 [WNT5]/121116299 [WNT8] and 121127370 [FZD4]/121117382 [FZD5_8]/121130065 [FZD1_7].
- Pka-C1 inhibits 121121449 [GSK3B]/121123548 [GSK3B].
- Pka-C1 phosphorylates arm/121114954 [CTNNB1].
- 121122487 [CSNK1A]/121123034 [CSNK1A] binds Axn and arm/121114954 [CTNNB1].
- Axn binds 121132578 [CSNK1E], 121130116 [DVL], 121121449 [GSK3B]/121123548 [GSK3B], 121114662 [APC] and arm/121114954 [CTNNB1].
- 121114662 [APC] binds arm/121114954 [CTNNB1] and 121130116 [DVL].
- 121132615 [LZTS2] inhibits arm/121114954 [CTNNB1].
- 121125358 [MAP3K7] phosphorylates nmo.
- nmo inhibits 121117145 [TCF7L2]/121130765 [TCF7L2] by phosphorylation.
- pont binds 121117145 [TCF7L2]/121130765 [TCF7L2] and arm/121114954 [CTNNB1].
- Med activates 121117145 [TCF7L2]/121130765 [TCF7L2].
- nej binds 121117145 [TCF7L2]/121130765 [TCF7L2].
- 121118060 [APCDD1] inhibits 121126884 [WNT4]/121116068 [WNT5]/121116299 [WNT8] and arr.
- 121114662 [APC] binds SkpA.
- SkpA binds ebi/121115201 [TBL1].
- ebi/121115201 [TBL1] binds 121114662 [APC].
- ebi/121115201 [TBL1] ubiquitinates arm/121114954 [CTNNB1].
- sina group (sina, 121113674 [SIAH1], 121114403 [SIAH1], 121118308 [SIAH1], 121122839 [SIAH1], 121125868 [SIAH1], 121127761 [SIAH1], 121132426 [SIAH1]) binds arm/121114954 [CTNNB1].
- 121114591 [FBXW1_11] group (121114591 [FBXW1_11], 121116611 [FBXW1_11], 121118523 [FBXW1_11], 121121002 [FBXW1_11], 121126509 [FBXW1_11], 121127776 [FBXW1_11], 121132441 [FBXW1_11]) ubiquitinates arm/121114954 [CTNNB1].
- 121114591 [FBXW1_11] group binds SkpA.
- SkpA binds 121115608 [CUL1].
- CtBP inhibits 121117145 [TCF7L2]/121130765 [TCF7L2].
- 121121190 [GRO]/121121275 [GRO] inhibits 121117145 [TCF7L2]/121130765 [TCF7L2].
- p120ctn inhibits 121117145 [TCF7L2]/121130765 [TCF7L2].
- 121116351 [RHOA]/121117787 [RHOA] acts indirectly on bsk.
- 121116351 [RHOA]/121117787 [RHOA] dissociates from DAAM.
- DAAM binds 121130116 [DVL].
- 121130116 [DVL] acts indirectly on Mtl/121122195 [RAC1]/121119487 [RAC2].
- 121130116 [DVL] binds 121129231 [VANGL]/121129428 [VANGL] and 121119610 [PRICKLE].
- 121119610 [PRICKLE] binds 121129231 [VANGL]/121129428 [VANGL].
- Mtl/121122195 [RAC1]/121119487 [RAC2] activates bsk.
- 121127370 [FZD4]/121117382 [FZD5_8]/121130065 [FZD1_7] binds 121129308 [GPC4]/121129441 [GPC4], 121117390 [ROR1]/121122662 [ROR1] and dnt.
- 121116068 [WNT5] activates 121127370 [FZD4]/121117382 [FZD5_8]/121130065 [FZD1_7].
- 121127370 [FZD4]/121117382 [FZD5_8]/121130065 [FZD1_7] acts indirectly on 121113662 [PLCB] group (121113662 [PLCB], 121116655 [PLCB], 121129044 [PLCB], 121130151 [PLCB]).
- 121113662 [PLCB] group is linked to CaMKII, 121127012 [PPP3C] group (121127012 [PPP3C], 121118114 [PPP3R], 121127060 [PPP3R], 121128496 [PPP3R]) and 121119323 [PRKCA] via Calcium cation.

## Genes
- por (121127842): protein-serine O-palmitoleoyltransferase porcupine [K00181; EC 2.3.1.250]
- 121126884: protein Wnt-4 isoform X7 [K00408]
- 121116068: protein Wnt-5b [K00444]
- 121116299: protein Wnt-8 [K00714]
- Notum (121125418): palmitoleoyl-protein carboxylesterase notum1 isoform X1 [K19882; EC 3.1.1.98]
- 121118240: secreted frizzled-related protein 5 [K02222]
- 121117490: uncharacterized protein [K08399]
- 121130065: frizzled-1 [K02432]
- 121127370: frizzled-4-like isoform X1 [K02354]
- 121117382: frizzled-5 [K02375]
- arr (121114310): low-density lipoprotein receptor-related protein 6 [K03068]
- 121118060: LOW QUALITY PROTEIN: protein APCDD1 [K25812]
- 121132578: casein kinase I isoform X1 [K08960; EC 2.7.11.1]
- 121130116: segment polarity protein dishevelled homolog DVL-3 [K02353]
- 121121736: uncharacterized protein [K03096]
- CkIIalpha (121125646): casein kinase II subunit alpha [K03097; EC 2.7.11.1]
- 121116495: casein kinase II subunit beta [K03115]
- 121125839: casein kinase II subunit beta [K03115]
- 121121449: uncharacterized protein [K03083; EC 2.7.11.26]
- 121123548: glycogen synthase kinase-3 [K03083; EC 2.7.11.26]
- 121114954: armadillo segment polarity protein [K02105]
- arm (121114957): armadillo segment polarity protein [K02105]
- Axn (121128274): axin [K02157]
- 121114662: uncharacterized protein isoform X1 [K02085]
- 121122487: casein kinase I [K08957; EC 2.7.11.1]
- 121123034: casein kinase I [K08957; EC 2.7.11.1]
- 121117145: uncharacterized protein [K04491]
- 121130765: uncharacterized protein isoform X1 [K04491]
- 121132615: uncharacterized protein [K26471]
- 121119601: colorectal mutant cancer protein isoform X2 [K26734]
- CtBP (121122342): C-terminal-binding protein isoform X1 [K04496; EC 1.1.1.428]
- 121121190: protein groucho [K04497]
- 121121275: LOW QUALITY PROTEIN: transducin-like enhancer protein 4 [K04497]
- p120ctn (121127902): catenin delta-2 isoform X1 [K23491]
- nej (121120441): histone lysine acetyltransferase CREBBP isoform X1 [K04498; EC 2.3.1.48]
- pont (121119738): ruvB-like helicase 1 [K04499; EC 5.6.2.4]
- Med (121121479): mothers against decapentaplegic homolog 4 [K04501]
- Smox (121130663): mothers against decapentaplegic homolog 3 [K23605]
- 121125358: mitogen-activated protein kinase kinase kinase 7 isoform X3 [K04427; EC 2.7.11.25]
- nmo (121116000): serine/threonine-protein kinase NLK [K04468; EC 2.7.11.24]
- 121118904: uncharacterized protein [K04448]
- Jra (121123393): transcription factor Jra [K04448]
- 121118253: LOW QUALITY PROTEIN: G1/S-specific cyclin-D2 [K10151]
- 121118407: G1/S-specific cyclin-D2 [K10151]
- 121118478: G1/S-specific cyclin-D3 [K10151]
- 121118724: G1/S-specific cyclin-D2 [K10151]
- 121118004: G1/S-specific cyclin-D2 isoform X1 [K10152]
- 121118395: G1/S-specific cyclin-D2 [K10152]
- Pka-C1 (121115590): uncharacterized protein Pka-C1 isoform X2 [K04345; EC 2.7.11.11]
- 121113674: uncharacterized protein isoform X1 [K04506; EC 2.3.2.27]
- sina (121114016): E3 ubiquitin-protein ligase SIAH1 [K04506; EC 2.3.2.27]
- 121114403: uncharacterized protein [K04506; EC 2.3.2.27]
- 121118308: uncharacterized protein [K04506; EC 2.3.2.27]
- 121122839: uncharacterized protein [K04506; EC 2.3.2.27]
- 121125868: LOW QUALITY PROTEIN: uncharacterized protein [K04506; EC 2.3.2.27]
- 121127761: E3 ubiquitin-protein ligase Siah1 [K04506; EC 2.3.2.27]
- 121132426: E3 ubiquitin-protein ligase sina [K04506; EC 2.3.2.27]
- SkpA (121114720): S-phase kinase-associated protein 1 [K03094]
- 121115201: F-box-like/WD repeat-containing protein ebi [K04508]
- ebi (121121209): F-box-like/WD repeat-containing protein TBL1XR1 [K04508]
- 121114591: uncharacterized protein [K03362]
- 121116611: uncharacterized protein [K03362]
- 121118523: F-box/WD repeat-containing protein 1A [K03362]
- 121121002: uncharacterized protein [K03362]
- 121126509: uncharacterized protein [K03362]
- 121127776: uncharacterized protein [K03362]
- 121132441: uncharacterized protein [K03362]
- 121115608: LOW QUALITY PROTEIN: cullin-1 [K03347]
- 121121662: LOW QUALITY PROTEIN: protocadherin-like wing polarity protein stan [K04600]
- 121129231: vang-like protein 2 [K04510]
- 121129428: vang-like protein 2 [K04510]
- 121119610: LOW QUALITY PROTEIN: uncharacterized protein [K04511]
- 121121496: uncharacterized protein [K21435]
- 121121624: uncharacterized protein isoform X1 [K21435]
- DAAM (121115284): LOW QUALITY PROTEIN: disheveled-associated activator of morphogenesis 1 [K04512]
- 121116351: ras-like GTP-binding protein Rho1 [K04513]
- 121117787: uncharacterized protein [K04513]
- Mtl (121115807): ras-related C3 botulinum toxin substrate 1 [K04392]
- 121122195: ras-related C3 botulinum toxin substrate 1 [K04392]
- 121119487: ras-related protein ced-10 [K07860]
- bsk (121127343): stress-activated protein kinase JNK [K04440; EC 2.7.11.24]
- 121129308: glypican-4 [K08110]
- 121129441: glypican-6 [K08110]
- 121117390: tyrosine-protein kinase transmembrane receptor Ror [K05122; EC 2.7.10.1]
- 121122662: tyrosine-protein kinase transmembrane receptor Ror [K05122; EC 2.7.10.1]
- dnt (121122140): tyrosine-protein kinase Dnt [K05128; EC 2.7.10.1]
- 121113662: 1-phosphatidylinositol 4,5-bisphosphate phosphodiesterase zeta-1 [K05858; EC 3.1.4.11]
- 121116655: LOW QUALITY PROTEIN: 1-phosphatidylinositol 4,5-bisphosphate phosphodiesterase-like [K05858; EC 3.1.4.11]
- 121129044: LOW QUALITY PROTEIN: 1-phosphatidylinositol 4,5-bisphosphate phosphodiesterase classes I and II-like [K05858; EC 3.1.4.11]
- 121130151: 1-phosphatidylinositol 4,5-bisphosphate phosphodiesterase [K05858; EC 3.1.4.11]
- CaMKII (121126869): calcium/calmodulin-dependent protein kinase type II alpha chain isoform X1 [K04515; EC 2.7.11.17]
- 121127012: serine/threonine-protein phosphatase 2B catalytic subunit 2 isoform X1 [K04348; EC 3.1.3.16]
- 121118114: calcineurin subunit B type 1 [K06268]
- 121127060: calcineurin subunit B type 2 [K06268]
- 121128496: calcineurin subunit B type 1 [K06268]
- 121119323: calcium-dependent protein kinase C isoform X3 [K02677; EC 2.7.11.13]
